Pathway: Pantothenate and CoA biosynthesis - Sphingobacterium mizutaii
KEGG pathway smiz00770
Organism: Sphingobacterium mizutaii (Prokaryotes > Bacteria > Bacteroidota > Sphingobacterium)
The steps and any description are KEGG's general ones. This genome's genes are matched to them by orthology.
Only part of this genome's gene assignments is listed here.
Class: Metabolism > Metabolism of cofactors and vitamins

[Pantothenate biosynthesis, valine/L-aspartate => pantothenate (module M00119, complete in this genome)]
(1) L-Valine <=> 3-Methyl-2-oxobutanoic acid. L-Valine + 2-Oxoglutarate <=> 3-Methyl-2-oxobutanoic acid + L-Glutamate (R01214, EC 2.6.1.42). Catalysed by branched-chain amino acid aminotransferase: ilvE_1 (4412673_00583), pabC (4412673_02377), ilvE_2 (4412673_03265).
(2) 3-Methyl-2-oxobutanoic acid => 2-Dehydropantoate. 5,10-Methylenetetrahydrofolate + 3-Methyl-2-oxobutanoic acid + H2O <=> Tetrahydrofolate + 2-Dehydropantoate (R01226, EC 2.1.2.11). Catalysed by 3-methyl-2-oxobutanoate hydroxymethyltransferase: panB (4412673_02831).
(3) 2-Dehydropantoate <=> (R)-Pantoate. (R)-Pantoate + NADP+ <=> 2-Dehydropantoate + NADPH + H+ (R02472, EC 1.1.1.169). Catalysed by 2-dehydropantoate 2-reductase: 4412673_03702.
(4) New starting compound: L-Aspartate => beta-Alanine. L-Aspartate <=> beta-Alanine + CO2 (R00489, EC 4.1.1.11). Catalysed by aspartate 1-decarboxylase: panD_1 (4412673_00787), panD_2 (4412673_01968).
(5) (R)-Pantoate + beta-Alanine => Pantothenate. ATP + (R)-Pantoate + beta-Alanine <=> AMP + Diphosphate + Pantothenate (R02473, EC 6.3.2.1). Catalysed by pantoate--beta-alanine ligase: panC (4412673_00788).

[Coenzyme A biosynthesis, pantothenate => CoA (module M00120, complete in this genome)]
(1) Pantothenate => D-4'-Phosphopantothenate. ATP + Pantothenate <=> ADP + D-4'-Phosphopantothenate (R03018, EC 2.7.1.33). Catalysed by type I pantothenate kinase: coaA (4412673_01987).
(2) D-4'-Phosphopantothenate => (R)-4'-Phosphopantothenoyl-L-cysteine. CTP + D-4'-Phosphopantothenate + L-Cysteine <=> CMP + Diphosphate + (R)-4'-Phosphopantothenoyl-L-cysteine (R04231, EC 6.3.2.5). Catalysed by phosphopantothenoylcysteine decarboxylase / phosphopantothenate---cysteine ligase: coaBC (4412673_03924).
(3) (R)-4'-Phosphopantothenoyl-L-cysteine => Pantetheine 4'-phosphate. (R)-4'-Phosphopantothenoyl-L-cysteine <=> Pantetheine 4'-phosphate + CO2 (R03269, EC 4.1.1.36). Catalysed by phosphopantothenoylcysteine decarboxylase / phosphopantothenate---cysteine ligase: coaBC.
(4) Pantetheine 4'-phosphate <=> Dephospho-CoA. ATP + Pantetheine 4'-phosphate <=> Diphosphate + Dephospho-CoA (R03035, EC 2.7.7.3). Catalysed by pantetheine-phosphate adenylyltransferase: coaD (4412673_02193).
(5) Dephospho-CoA => CoA. ATP + Dephospho-CoA <=> ADP + CoA (R00130, EC 2.7.1.24). Catalysed by dephospho-CoA kinase: coaE (4412673_02892).

[Further reactions]
3-Aminopropanal => beta-Alanine. 3-Aminopropanal + NAD+ + H2O <=> beta-Alanine + NADH + H+ (R00904, EC 1.2.1.3). Catalysed by aldehyde dehydrogenase (NAD+): calB_1 (4412673_00059), calB_2 (4412673_00124).
Pyruvate => (S)-2-Acetolactate. (S)-2-Acetolactate + CO2 <=> 2 Pyruvate (R00226, EC 2.2.1.6). Catalysed by acetolactate synthase I/II/III large subunit: ilvB (4412673_03267); acetolactate synthase I/III small subunit: ilvH (4412673_03268).
(S)-2-Acetolactate => (R)-2,3-Dihydroxy-3-methylbutanoate. (R)-2,3-Dihydroxy-3-methylbutanoate + NADP+ <=> (S)-2-Acetolactate + NADPH + H+ (R04439, EC 1.1.1.86). Catalysed by ketol-acid reductoisomerase: ilvC (4412673_03271).
(R)-2,3-Dihydroxy-3-methylbutanoate => 3-Methyl-2-oxobutanoic acid. (R)-2,3-Dihydroxy-3-methylbutanoate <=> 3-Methyl-2-oxobutanoic acid + H2O (R04441, EC 4.2.1.9). Catalysed by dihydroxy-acid dehydratase: ilvD_2 (4412673_03266).
Pantetheine => Pantetheine 4'-phosphate. ATP + Pantetheine <=> ADP + Pantetheine 4'-phosphate (R02971, EC 2.7.1.33). Catalysed by type I pantothenate kinase: coaA.
N-((R)-Pantothenoyl)-L-cysteine => (R)-4'-Phosphopantothenoyl-L-cysteine. ATP + N-((R)-Pantothenoyl)-L-cysteine <=> ADP + (R)-4'-Phosphopantothenoyl-L-cysteine (R04391, EC 2.7.1.33). Catalysed by type I pantothenate kinase: coaA.

[Modules complete in this genome]
Valine/isoleucine biosynthesis, pyruvate => valine / 2-oxobutanoate => isoleucine (M00019)
Pantothenate biosynthesis, valine/L-aspartate => pantothenate (M00119)
Coenzyme A biosynthesis, pantothenate => CoA (M00120)
